Organism: Calamus simplicifolius
Source: MapMan bin assignment (PLAZA 5.0)

Component (4):
CALSI_Maker00045105, CALSI_Maker00035047, CALSI_Maker00041587, CALSI_Maker00007680

MapMan bin: DNA damage response > homologous recombination repair (HR) > BRCA1-BARD1 DNA-damage response heterodimer
Identifier: 14.3.1
Parent bin: DNA damage response > homologous recombination repair (HR)
Child terms with annotated genes: DNA damage response > homologous recombination repair (HR) > BRCA1-BARD1 DNA-damage response heterodimer > component BRCA1/BARD1 (4)
